Protoporphyrin-IX biosynthesis in Nothoprocta pentlandii

Class: Porphyrin-containing compound metabolism. Proteins placed by automatic annotation (unreviewed entries).

Sub-pathway: 5-aminolevulinate from glycine
Step 1 of 1: 5-aminolevulinate synthase (EC 2.3.1.37). Genes: Alas1 (NOTPEN_R03857, A0A7K6ZRU5)
  succinyl-CoA + glycine + H(+) = 5-aminolevulinate + CO2 + CoA [RHEA:12921]

Sub-pathway: coproporphyrinogen-III from 5-aminolevulinate
Step 1 of 4: porphobilinogen synthase (EC 4.2.1.24). Genes: Alad (NOTPEN_R02264, A0A7K6ZX37)
  2 5-aminolevulinate = porphobilinogen + 2 H2O + H(+) [RHEA:24064]
Step 2 of 4: hydroxymethylbilane synthase (EC 2.5.1.61). Genes: Hmbs (NOTPEN_R03805, A0A7K7A997)
  4 porphobilinogen + H2O = hydroxymethylbilane + 4 NH4(+) [RHEA:13185]
Step 3 of 4: uroporphyrinogen-III synthase (EC 4.2.1.75). Genes: Uros (NOTPEN_R11488, A0A7K6ZHI5)
  hydroxymethylbilane = uroporphyrinogen III + H2O [RHEA:18965]
Step 4 of 4: uroporphyrinogen decarboxylase (EC 4.1.1.37). Genes: Urod (NOTPEN_R04905, A0A7K7A1P7)
  uroporphyrinogen III + 4 H(+) = coproporphyrinogen III + 4 CO2 [RHEA:19865]
  uroporphyrinogen I + 4 H(+) = coproporphyrinogen I + 4 CO2 [RHEA:31239]
